Pantothenate and CoA biosynthesis in Enterobacter quasihormaechei
Subsystem of 2529382.3 (emmamglass/ProbioticsAndWomensHealth), a genome-scale metabolic model of Enterobacter quasihormaechei. It holds 16 reactions and 25 genes.
The model file names no subsystems; reactions are grouped by the subsystem or pathway that their identifiers have in BiGG, VMH, KEGG or MetaCyc, so a group may be only a fragment of its pathway.
Gene identifiers with a prefix, such as ebg:FAI37_10715, appear to be sequence matches in KEGG and can belong to other species.

- 2 Pyruvate + H+ -> ALCTT + CO2 in the cytosol. Acetolactate Synthase (EC 2.2.1.6), encoded by ebg:FAI37_10715 or ebg:FAI37_07495 or ecln:ECNIH4_00400 or ebg:FAI37_00890 or ecls:LI67_001055 or enc:ECL_05013 or rub:GBA63_11955 or ecli:ECNIH5_03615 or ecli:ECNIH5_03610.
- NADPH + H+ + ALCTT <-> 2,3-Dihydroxy-isovalerate + NADP in the cytosol. 2,3-Dihydroxy-3-Methylbutanoate:Nadp+ Oxidoreductase (Isomerizing) (EC 1.1.1.86), encoded by ecle:ECNIH2_22745.
- 2,3-Dihydroxy-isovalerate -> H2O + 3-Methyl-2-oxobutanoate in the cytosol. 2,3-Dihydroxy-3-methylbutanoate hydro-lyase (EC 4.2.1.9), encoded by eau:DI57_19230.
- H2O + 3-Methyl-2-oxobutanoate + 5-10-Methylenetetrahydrofolate <-> Tetrahydrofolate + 2-Dehydropantoate in the cytosol. 3-CH3-2-OXOBUTANOATE-OH-CH3-XFER-RXN (EC 2.1.2.11), encoded by eau:DI57_14700.
- NADP + Pantoate <-> 2-Dehydropantoate + NADPH + H+ in the cytosol. (R)-Pantoate:NADP+ 2-oxidoreductase (EC 1.1.1.169), encoded by eclx:LI66_04805 or sdz:Asd1617_00381 or ebg:FAI37_00960.
- Pantetheine + ATP <-> Phosphopantetheine + ADP + H+ in the cytosol. ATP:pantothenate 4'-phosphotransferase (EC 2.7.1.33, 2.7.1.34), encoded by ecli:ECNIH5_01360.
- H2O + ACP <-> apo-ACP + Phosphopantetheine + 2 H+ in the cytosol. [Acyl-carrier-protein] 4'-pantetheine-phosphohydrolase (EC 3.1.4.14), encoded by ecli:ECNIH5_04810.
- H2O + Dephospho-CoA <-> AMP + 2 H+ + Phosphopantetheine in the cytosol. Dephospho-CoA nucleotidohydrolase (EC 3.6.1.9), encoded by ecle:ECNIH2_18265.
- ATP + Phosphopantetheine -> PPi + Dephospho-CoA in the cytosol. Pantetheine-Phosphate Adenylyltransferase (EC 2.7.7.3), encoded by ecli:ECNIH5_00820.
- ATP + Dephospho-CoA -> ADP + CoA + H+ in the cytosol. Dephospho-Coa Kinase (EC 2.7.1.24), encoded by asu:Asuc_0609 or exf:BFV63_03700.
- CoA + apo-ACP <-> Adenosine 3-5-bisphosphate + ACP in the cytosol. CoA:apo-[acyl-carrier-protein] pantetheinephosphotransferase (EC 2.7.8.-, 2.7.8.7), encoded by orb:IPMB12_02670 or eclo:ENC_36980 or ecle:ECNIH2_22120.
- N-Pantothenoylcysteine + ATP <-> (R)-4'-Phosphopantothenoyl-L-cysteine + ADP + H+ in the cytosol. ATP:pantothenate 4'-phosphotransferase (EC 2.7.1.33), encoded by ecli:ECNIH5_01360.
- (R)-4'-Phosphopantothenoyl-L-cysteine + H+ -> CO2 + Phosphopantetheine in the cytosol. N-[(R)-4'-Phosphopantothenoyl]-L-cysteine carboxy-lyase (EC 4.1.1.36), encoded by ecli:ECNIH5_00795.
- PAN [extracellular] + H2O [cytosol] + ATP [cytosol] -> ADP [cytosol] + Phosphate [cytosol] + H+ [cytosol] + PAN [cytosol]. ATP:pantothenate 4-phosphotransferase, no gene assigned.
- ATP + PAN <-> 4-phosphopantothenate + ADP + H+ in the cytosol. ATP:pantothenate 4'-phosphotransferase (EC 2.7.1.33), encoded by ecli:ECNIH5_01360.
- 4-phosphopantothenate + CTP + L-Cysteine -> PPi + CMP + 2 H+ + (R)-4'-Phosphopantothenoyl-L-cysteine in the cytosol. (R)-4'-Phosphopantothenate:L-Cysteine Ligase (EC 6.3.2.5), encoded by ecli:ECNIH5_00795.